Target: Oxct1
Organism: Rattus norvegicus (translated from human by orthology)
Evidence: text mining, prediction, high-throughput screens or automatic expansion of pathway diagrams; not curated as such by hand
Identifier: B2GV06
Protein name: Succinyl-CoA:3-ketoacid coenzyme A transferase 1, mitochondrial

Text-mined or predicted regulation:
E2f4 regulates transcription of Oxct1 [HTRIdb, PAZAR, DoRothEA confidence D; PMID 17531812]
Sp1 (Transcription factor Sp1) induces transcription of Oxct1 [ExTRI; PMID 18648183]
Yy1 represses transcription of Oxct1 [ORegAnno, DoRothEA confidence D; PMID 22951020]
Transcription factors without a cited paper, each regulates transcription of Oxct1: A0A8I5ZMQ8, Egr1, Ets1, Foxa1, Gata2, Hnf4a, Mitf, Tfap2c, Zfp263 [PAZAR, DoRothEA confidence D]; A6HID6, Gtf2b, Otx2, Pou2f1, Twist1 [ReMap, DoRothEA confidence D]; Fos [JASPAR, PAZAR, DoRothEA confidence C]; Prdm14 [HOCOMOCO, PAZAR, DoRothEA confidence C]